Organism: Microbacterium sediminis. Proteins placed by automatic annotation (unreviewed entries).

Sub-pathway: dUMP from dCTP
Step 1 of 1: dCTP deaminase (dUMP-forming) (EC 3.5.4.30). Genes: dcd (A7J15_07455, A0A1B9NA57)
  dCTP + 2 H2O = dUMP + NH4(+) + diphosphate [RHEA:19205]

Sub-pathway: dUMP from dCTP (dUTP route)
Step 2 of 2: dUTP diphosphatase (EC 3.6.1.23). Genes: dut (A7J15_03140, A0A1B9NFP7)
  dUTP + H2O = dUMP + diphosphate + H(+) [RHEA:10248]

Pathway: dUMP biosynthesis (pyrimidine metabolism) in Microbacterium sediminis.
